# PK24240.1 targets

Organism: Cannabis sativa
Source: PlantRegMap
Method: promoter scan with the factor's binding motif, no further support

Genes with the motif in their promoter (725):
PK14906.1_47, PK27289.2, PK07602.1, PK14906.1_124, PK13036.2_3, PK01641.1_6, PK27604.1_2, PK11906.1_2, PK20418.1, PK27498.1_2, PK17388.1_2, PK14560.4, PK23379.1, PK14906.1_127, PK14906.1_97, PK01641.1_21, PK06485.1, PK03087.1, PK28072.1_2, PK05266.1, PK06544.2, PK21158.1, PK17711.1_2, PK03338.1, PK14906.1_42,
PK14906.1_49, PK20948.1_6, PK15288.1, PK06349.1_3, PK12512.1, PK03120.1, PK04887.1, PK27789.1, PK24263.3_3, PK21693.1, PK11076.1, PK17118.2, PK08691.1_17, PK14906.1_74, PK14906.1_38, PK14906.1_35, PK01641.1_45, PK16891.1_2, PK16584.1, PK14906.1_80, PK14906.1_87, PK14906.1_69, PK24018.1, PK16805.2, PK17413.1_2,
PK28159.1_3, PK01641.1_53, PK05336.1, PK28354.1_2, PK01641.1_15, PK14906.1_110, PK04557.1_3, PK13469.1, PK14906.1_86, PK14906.1_62, PK14906.1_68, PK03175.1_6, PK23299.1_47, PK28891.1, PK27322.1, PK22195.1_4, PK04278.1_2, PK15858.2, PK14906.1_43, PK26283.1, PK14906.1_4, PK20420.1, PK27349.1, PK10068.3, PK01869.1,
PK08846.1_2, PK10193.1_2, PK02674.1_2, PK12151.2, PK14906.1_104, PK14906.1_90, PK29780.1_3, PK14906.1_9, PK20948.1_3, PK23866.1, PK14906.1_102, PK17593.1, PK01906.1_7, PK14560.3, PK06091.1_2, PK18892.1, PK12457.1_2, PK16299.1_371, PK03320.1, PK10538.2, PK18895.1, PK20418.1_2, PK09743.1_2, PK01641.1_31, PK02674.1,
PK16299.1_111, PK01641.1_9, PK17580.1_3, PK09041.1_2, PK12393.2_5, PK14906.1_63, PK06770.2, PK14906.1_5, PK14906.1_79, PK23661.1, PK14906.1_111, PK02987.4_79, PK06614.4_51, PK14554.1_2, PK14906.1_96, PK14906.1_106, PK21531.1_2, PK07599.3, PK03454.1_2, PK05946.1, PK01556.1_18, PK01641.1_33, PK01556.1_13, PK17155.1, PK14906.1_92,
PK25967.1, PK15037.1_2, PK01171.8, PK28544.1, PK23531.1, PK08028.1_2, PK20204.1, PK17143.1_2, PK23839.1, PK14906.1_101, PK18027.1_5, PK11368.1_2, PK13848.2_2, PK13317.2, PK15522.2, PK01641.1_13, PK14906.1, PK02351.2, PK03452.2_2, PK06402.1, PK14906.1_98, PK04278.1_3, PK27379.1_2, PK05588.2, PK14906.1_136,
PK23531.1_2, PK09457.2_2, PK00211.2, PK06136.1_2, PK06486.1, PK07540.1, PK06351.2, PK14906.1_19, PK14906.1_128, PK14906.1_48, PK14906.1_65, PK02709.2_2, PK01229.2, PK08846.1, PK17748.2, PK22366.1_2, PK02817.1_3, PK14052.2_2, PK01641.1_30, PK22366.1_21, PK14906.1_29, PK13175.1_2, PK12670.1_2, PK01641.1_14, PK04549.2,
PK14906.1_134, PK07726.1_2, PK14906.1_91, PK22366.1_18, PK14906.1_13, PK01641.1_10, PK18451.1_2, PK01869.1_2, PK11369.1_4, PK01641.1_52, PK10130.1_2, PK25834.1_42, PK14906.1_143, PK14501.1, PK09861.1_15, PK02987.4_146, PK13308.1, PK29292.1, PK14347.1, PK14906.1_99, PK06770.1, PK14906.1_56, PK23615.1, PK01777.1, PK03254.1_2,
PK16629.1_2, PK14906.1_82, PK21138.1, PK22512.1, PK16095.2, PK16544.1, PK02509.1_3, PK01641.1, PK14052.2, PK14906.1_107, PK29420.1, PK06602.2_4, PK25834.1_65, PK13848.2, PK01641.1_4, PK02171.2, PK19508.1_2, PK28891.1_2, PK28219.1_2, PK14906.1_15, PK14906.1_54, PK17495.2, PK03877.1_2, PK11067.1, PK16749.1_2,
PK28962.1, PK24943.1, PK14906.1_142, PK04541.1, PK01641.1_36, PK10564.1_6, PK04582.1_4, PK14906.1_28, PK14906.1_113, PK10191.2, PK03254.1_3, PK01641.1_25, PK14906.1_88, PK01380.2_2, PK16020.2, PK22664.1, PK14906.1_85, PK15755.1, PK14906.1_125, PK20948.1, PK08138.1, PK27604.1_3, PK17518.1_8, PK27787.1_4, PK16299.1_267,
PK03731.1_2, PK05395.1, PK05588.3, PK28544.1_2, PK14906.1_60, PK16299.1_14, PK14906.1_116, PK01641.1_44, PK14906.1_139, PK13762.2_9, PK13056.1_3, PK14906.1_78, PK29427.1_3, PK06614.4_114, PK08523.2, PK24263.1_4, PK29766.1, PK02262.1, PK09017.1, PK03930.2, PK17518.1_2, PK08630.2, PK02754.1, PK14906.1_7, PK14906.1_45,
PK26980.1, PK08523.1, PK22366.1_20, PK14906.1_6, PK19154.1_2, PK21991.1, PK11281.1_4, PK17748.1, PK10561.1, PK22715.1, PK06091.1_3, PK05266.2, PK09985.1, PK07549.1, PK27580.1, PK16805.1, PK23164.1_4, PK07000.1, PK14906.1_81, PK24057.1, PK12393.1_5, PK07133.1, PK14560.2_2, PK22358.1_4, PK14906.1_145,
PK28562.1, PK09901.1, PK12017.1, PK06614.4_119, PK09530.1, PK09901.1_2, PK14906.1_138, PK02987.2_44, PK04806.1, PK12151.1, PK14906.1_122, PK14307.1, PK22715.1_2, PK23299.1_33, PK29448.1_2, PK06194.1, PK25066.2, PK02019.1_2, PK14906.1_3, PK14560.2, PK14906.1_77, PK09478.3, PK24263.3_2, PK17752.1, PK18755.1,
PK15522.1, PK16922.1_3, PK29325.1, PK17518.1_12, PK09974.1_3, PK20818.1_4, PK16359.2_2, PK05171.1_2, PK18020.1, PK16299.1_136, PK14906.1_51, PK14906.1_50, PK01641.1_43, PK08534.1, PK01641.1_46, PK28759.1_4, PK18004.1_2, PK04994.2, PK18858.1_2, PK01487.1_328, PK14906.1_39, PK06600.1, PK14906.1_131, PK14906.1_14, PK29849.1,
PK02129.4, PK27580.1_2, PK14906.1_72, PK14906.1_120, PK10797.1_2, PK14906.1_132, PK14906.1_23, PK14906.1_25, PK14560.3_2, PK16184.1, PK01641.1_41, PK19577.1, PK05554.1, PK19898.1, PK20948.1_2, PK13317.1, PK22366.1_12, PK04094.1_5, PK14906.1_117, PK14906.1_12, PK14906.1_64, PK27008.1_7, PK29420.1_2, PK14121.1, PK11947.1_3,
PK14906.1_2, PK14906.1_59, PK29635.1, PK14906.1_21, PK12464.2_2, PK20948.1_5, PK14906.1_94, PK17586.1_2, PK25348.1, PK03894.1, PK03652.1, PK16234.1, PK14906.1_22, PK03877.1, PK09555.1, PK20108.1, PK19361.1_3, PK01641.1_37, PK28228.1_4, PK02987.2_71, PK21300.1_2, PK28354.1, PK14906.1_114, PK11452.1, PK22366.1_7,
PK19593.1_2, PK02987.2_125, PK02987.4_53, PK04306.1, PK02336.1_2, PK28113.1, PK14906.1_140, PK17155.1_2, PK01708.1, PK14906.1_84, PK23040.1, PK10032.1_2, PK10878.1, PK20399.1, PK12628.2, PK19072.2, PK02823.3, PK23379.1_2, PK01551.1, PK29191.1, PK13517.1_3, PK29406.1_2, PK07720.1_2, PK15646.1, PK28759.1_5,
PK09923.1, PK10103.3_2, PK01641.1_47, PK15895.1, PK14906.1_11, PK20514.1_2, PK17518.1_17, PK03858.1, PK11947.1_2, PK23440.1_2, PK28113.2, PK22366.1_17, PK12464.1_2, PK14906.1_57, PK09478.3_2, PK01641.1_24, PK17388.1, PK01641.1_11, PK14906.1_17, PK27289.1, PK10811.1, PK22477.1_2, PK02773.1_2, PK19794.1, PK23600.1_2,
PK14906.1_76, PK04285.1, PK01641.1_7, PK14906.1_133, PK14906.1_130, PK02987.4_249, PK14906.1_31, PK14906.1_141, PK06602.2, PK01641.1_29, PK15017.4_2, PK09182.1_2, PK07587.1, PK01641.1_18, PK26290.1, PK14906.1_119, PK12373.1, PK19072.1, PK19005.1_2, PK12628.1, PK19072.1_2, PK10103.4_3, PK14906.1_44, PK14906.1_30, PK00211.1,
PK16024.1, PK14906.1_105, PK01487.1_22, PK14906.1_24, PK13442.1_2, PK14906.1_70, PK18338.1, PK00260.1_99, PK05946.1_4, PK03731.1, PK15944.1, PK01641.1_40, PK16299.1_199, PK02536.1, PK17020.1_2, PK19005.1, PK24263.2_4, PK15871.1, PK24212.1, PK14906.1_112, PK02709.1_5, PK03552.1, PK20818.1_2, PK06614.4_227, PK04621.3,
PK14906.1_20, PK23695.1_2, PK14906.1_8, PK21130.1, PK00250.1, PK00702.9, PK23032.1_3, PK11723.1, PK18927.1, PK28508.1_2, PK14906.1_26, PK01556.3_10, PK03578.1_2, PK24768.1_6, PK29427.1_2, PK27604.1, PK14906.1_41, PK06485.1_2, PK11368.1, PK15235.1, PK00260.1_43, PK20514.1, PK27349.1_3, PK10836.14_2, PK14906.1_75,
PK23787.1, PK14906.1_32, PK03829.1, PK29278.1, PK18831.2, PK11526.2, PK06602.1_2, PK03851.1_2, PK14906.1_73, PK01641.1_12, PK16720.1, PK15755.1_2, PK07931.2_2, PK01641.1_17, PK25494.1, PK14906.1_137, PK00171.1, PK23839.1_2, PK26667.1, PK18451.2_3, PK01641.1_20, PK14906.1_93, PK29406.1, PK11336.1, PK16596.1,
PK08268.2, PK07596.1_2, PK01641.1_16, PK14906.1_10, PK00211.2_2, PK01641.1_27, PK02987.2_208, PK14906.1_135, PK16197.1_5, PK14906.1_100, PK24018.1_2, PK12230.1, PK14906.1_126, PK02366.4_2, PK14906.1_27, PK14906.1_33, PK23923.1, PK28917.1, PK14906.1_55, PK01556.1_22, PK24943.1_2, PK20820.1_3, PK28086.1, PK00211.2_3, PK10103.4_2,
PK22366.1_9, PK10836.16_2, PK24263.2_5, PK19154.2_2, PK14906.1_129, PK00260.1_58, PK14906.1_71, PK23925.1_3, PK04538.2, PK18001.1, PK00490.1_20, PK29849.1_2, PK10191.2_2, PK12767.5, PK13139.1_4, PK10538.1_3, PK14906.1_53, PK09865.1, PK14906.1_115, PK10910.1_2, PK20820.1, PK18238.2, PK02258.1, PK09200.1, PK05588.2_2,
PK04741.1_3, PK05672.2, PK14384.1_5, PK05503.1_2, PK16020.1, PK22366.1_8, PK14906.1_37, PK09411.2, PK00702.3, PK22251.1, PK20808.1, PK01641.1_42, PK02351.1_3, PK09682.1, PK28418.1_24, PK05738.1, PK14906.1_109, PK14906.1_103, PK23164.1_5, PK27143.1_2, PK17878.1, PK05664.1_2, PK22366.1_13, PK19577.2, PK04549.1,
PK00097.1_2, PK14014.1, PK14906.1_34, PK14906.1_66, PK18860.1_6, PK19072.2_2, PK20820.1_2, PK02171.1_2, PK26779.1, PK06614.4_186, PK00173.17, PK03578.1, PK12901.1, PK07963.1_2, PK14906.1_16, PK10130.1, PK14906.1_46, PK29603.1, PK09411.1_2, PK09256.2, PK15126.1_2, PK16299.1_80, PK25995.1_4, PK24263.1_5, PK14906.1_58,
PK07754.1_4, PK06472.1, PK03907.2, PK17495.3, PK11649.1, PK14906.1_52, PK11056.2, PK02774.1, PK13025.1, PK15237.2, PK16095.2_2, PK18884.1, PK29401.1_2, PK08995.1, PK14906.1_95, PK14906.1_61, PK04918.1_2, PK14259.1, PK11831.1, PK28183.1, PK01641.1_39, PK13036.1_4, PK21544.1, PK13056.2_2, PK11158.2,
PK19545.1_2, PK05751.1, PK09363.1_5, PK21531.2_2, PK05156.1, PK06144.1, PK01641.1_34, PK14473.2_3, PK22664.1_2, PK06614.4_19, PK05289.1, PK14906.1_121, PK14906.1_118, PK14906.1_67, PK14906.1_18, PK27580.1_4, PK11947.1, PK23164.1_2, PK26650.1, PK15017.4, PK05751.1_2, PK05672.1, PK27379.1, PK21034.1, PK06602.1_5,
PK11018.1_11, PK24914.1, PK14906.1_83, PK11492.1, PK25494.1_2, PK14906.1_146, PK22318.1, PK13175.1, PK14906.1_108, PK14906.1_40, PK12989.1_3, PK14906.1_89, PK04066.1_3, PK20448.1_4, PK14906.1_36, PK11546.1_3, PK01789.1, PK16749.1_3, PK14906.1_144, PK14906.1_123, PK19745.1, PK20154.1_3, PK00173.8, PK14445.1, PK18971.1
